MapMan bin: Carbohydrate metabolism > fermentation > acetic acid biosynthesis
Species: Glycine max
Database: MapMan bin assignment (MapMan store resource 533)
Identifier: 3.11.1
Parent bin: Carbohydrate metabolism > fermentation
Child terms with annotated genes: Carbohydrate metabolism > fermentation > acetic acid biosynthesis > pyruvate decarboxylase (PDC) (6); Carbohydrate metabolism > fermentation > acetic acid biosynthesis > alcohol dehydrogenase (ADH) (6); Carbohydrate metabolism > fermentation > acetic acid biosynthesis > aldehyde dehydrogenase (ALDH2B) (8)

Carbohydrate metabolism > fermentation > acetic acid biosynthesis > pyruvate decarboxylase (PDC) (6):
- LOC100776332 (pyruvate decarboxylase 2)
- LOC100777690 (pyruvate decarboxylase 1)
- LOC100782747 (pyruvate decarboxylase 2)
- LOC100787315 (pyruvate decarboxylase 2)
- LOC100789053 (pyruvate decarboxylase 2)
- LOC100809553 (pyruvate decarboxylase 1)

Carbohydrate metabolism > fermentation > acetic acid biosynthesis > alcohol dehydrogenase (ADH) (6):
ADH2, LOC100775490, LOC100783318, LOC100800668, LOC100801918, LOC547658

Carbohydrate metabolism > fermentation > acetic acid biosynthesis > aldehyde dehydrogenase (ALDH2B) (8):
- ALDH2B1 (aldehyde dehydrogenase family 2 member B1)
- ALDH2B2 (aldehyde dehydrogenase family 2 member B2)
- ALDH2B4 (aldehyde dehydrogenase family 2 member B4, mitochondrial)
- ALDH2B5 (aldehyde dehydrogenase family 2 member B5, mitochondrial)
- ALDH2B6 (aldehyde dehydrogenase family 2 member B6)
- ALDH2B8 (aldehyde dehydrogenase family 2 member B8)
- glyma.17g091000
- glyma.19g010800
